A KEGG organism pathway
Organism: Neogale vison (American mink) (Eukaryotes > Animals > Mammals > Carnivora)
The steps and any description are KEGG's general ones. This genome's genes are matched to them by orthology.

Genes:
  ERCC8 (122889229): DNA excision repair protein ERCC-8 isoform X1 [K10570]
  UBE2D3 (122889324): ubiquitin-conjugating enzyme E2 D3 [K06689; EC 2.3.2.23]
  UBE2K (122889372): LOW QUALITY PROTEIN: ubiquitin-conjugating enzyme E2 K [K04649; EC 2.3.2.23]
  MAP3K1 (122889387): mitogen-activated protein kinase kinase kinase 1 [K04416; EC 2.7.11.25]
  HERC3 (122889415): probable E3 ubiquitin-protein ligase HERC3 isoform X1 [K10614; EC 2.3.2.26]
  FBXW7 (122889582): F-box/WD repeat-containing protein 7 isoform X1 [K10260]
  ANAPC10 (122889616): anaphase-promoting complex subunit 10 isoform X1 [K03357]
  UBA6 (122889735): ubiquitin-like modifier-activating enzyme 6 isoform X1 [K10699; EC 6.2.1.45]
  RHOBTB2 (122889768): rho-related BTB domain-containing protein 2 isoform X1 [K07868]
  ANAPC4 (122890128): anaphase-promoting complex subunit 4 isoform X1 [K03351]
  UBE2D2 (122890941): ubiquitin-conjugating enzyme E2 D2 [K06689; EC 2.3.2.23]
  UBE2N (122891073): ubiquitin-conjugating enzyme E2 N [K10580; EC 2.3.2.23]
  CDC23 (122891259): cell division cycle protein 23 homolog [K03355]
  UBE2B (122891671): ubiquitin-conjugating enzyme E2 B [K10574; EC 2.3.2.23]
  SKP1 (122891690): S-phase kinase-associated protein 1 [K03094]
  122892274: ubiquitin-conjugating enzyme E2 L3-like [K04552; EC 2.3.2.23]
  MDM2 (122892405): E3 ubiquitin-protein ligase Mdm2 isoform X1 [K06643; EC 2.3.2.27]
  CUL2 (122892565): cullin-2 [K03870]
  RBX1 (122892604): E3 ubiquitin-protein ligase RBX1 [K03868; EC 2.3.2.32]
  FBXW11 (122892891): F-box/WD repeat-containing protein 11 isoform X1 [K03362]
  122893108: ubiquitin B/C [K08770]
  UBE2Q2 (122893204): ubiquitin-conjugating enzyme E2 Q2 isoform X1 [K10582; EC 2.3.2.23]
  DET1 (122893431): DET1 homolog isoform X1 [K10571]
  HERC1 (122893602): probable E3 ubiquitin-protein ligase HERC1 isoform X1 [K10594; EC 2.3.2.26]
  PIAS1 (122893934): E3 SUMO-protein ligase PIAS1 [K04706; EC 2.3.2.-]
  NEDD4 (122894156): E3 ubiquitin-protein ligase NEDD4 isoform X1 [K10591; EC 2.3.2.26]
  UBE3A (122894333): ubiquitin-protein ligase E3A isoform X1 [K10587; EC 2.3.2.26]
  HERC2 (122894394): E3 ubiquitin-protein ligase HERC2 isoform X1 [K10595; EC 2.3.2.26]
  PML (122894441): protein PML isoform X1 [K10054; EC 2.3.2.-]
  FBXO4 (122894627): F-box only protein 4 isoform X1 [K10291]
  ELOB (122895311): elongin-B isoform X1 [K03873]
  SKP2 (122895358): S-phase kinase-associated protein 2 [K03875]
  SOCS1 (122895378): suppressor of cytokine signaling 1 [K04694]
  STUB1 (122895563): E3 ubiquitin-protein ligase CHIP [K09561; EC 2.3.2.27]
  SMURF1 (122895851): E3 ubiquitin-protein ligase SMURF1 isoform X1 [K04678; EC 2.3.2.26]
  MGRN1 (122895890): E3 ubiquitin-protein ligase MGRN1 isoform X1 [K10604; EC 2.3.2.27]
  UBE2QL1 (122896127): ubiquitin-conjugating enzyme E2Q-like protein 1 [K10582; EC 2.3.2.23]
  UBE2I (122896146): SUMO-conjugating enzyme UBC9 [K10577]
  KLHL13 (122896286): kelch-like protein 13 isoform X1 [K10447]
  122896374: E3 ubiquitin-protein ligase SIAH1A-like [K04506; EC 2.3.2.27]
  HUWE1 (122896381): E3 ubiquitin-protein ligase HUWE1 isoform X1 [K10592; EC 2.3.2.26]
  XIAP (122896474): E3 ubiquitin-protein ligase XIAP [K04725; EC 2.3.2.27]
  UBE2A (122896804): ubiquitin-conjugating enzyme E2 A [K10573; EC 2.3.2.23]
  CUL4B (122897468): cullin-4B isoform X1 [K10609]
  UBA1 (122897476): ubiquitin-like modifier-activating enzyme 1 [K03178; EC 6.2.1.45]
  MID1 (122897654): E3 ubiquitin-protein ligase Midline-1 isoform X1 [K08285; EC 2.3.2.27]
  UBE2U (122898726): ubiquitin-conjugating enzyme E2 U [K10584; EC 2.3.2.23]
  122898856: LOW QUALITY PROTEIN: NEDD8-activating enzyme E1 catalytic subunit-like [K10686; EC 6.2.1.64]
  122899207: NEDD8-activating enzyme E1 catalytic subunit-like [K10686; EC 6.2.1.64]
  122899214: LOW QUALITY PROTEIN: NEDD8-activating enzyme E1 catalytic subunit-like [K10686; EC 6.2.1.64]
  UBE2J2 (122899325): ubiquitin-conjugating enzyme E2 J2 isoform X1 [K04554; EC 2.3.2.23]
  UBE4B (122899434): ubiquitin conjugation factor E4 B isoform X1 [K10597; EC 2.3.2.27]
  FBXO2 (122899451): F-box only protein 2 [K10099]
  CDC20 (122899857): cell division cycle protein 20 homolog isoform X1 [K03363]
  NHLRC1 (122900160): E3 ubiquitin-protein ligase NHLRC1 [K10602; EC 2.3.2.27]
  PIAS3 (122900417): E3 SUMO-protein ligase PIAS3 isoform X1 [K16064; EC 2.3.2.-]
  122900565: S-phase kinase-associated protein 1-like [K03094]
  122900613: ubiquitin-large subunit ribosomal protein L40e [K02927]
  UBE2D1 (122900687): ubiquitin-conjugating enzyme E2 D1 [K06689; EC 2.3.2.23]
  RHOBTB1 (122900703): rho-related BTB domain-containing protein 1 [K07868]
  HERC4 (122900726): probable E3 ubiquitin-protein ligase HERC4 isoform X1 [K10615; EC 2.3.2.26]
  ANAPC16 (122900775): anaphase-promoting complex subunit 16 [K25229]
  BTRC (122901034): F-box/WD repeat-containing protein 1A isoform X1 [K03362]
  122901119: ubiquitin-large subunit ribosomal protein L40e [K02927]
  122901954: S-phase kinase-associated protein 1-like [K03094]
  CUL3 (122902363): cullin-3 [K03869]
  TRIP12 (122902388): E3 ubiquitin-protein ligase TRIP12 isoform X1 [K10590; EC 2.3.2.26]
  122902420: E3 ubiquitin-protein ligase RBX1-like [K03868; EC 2.3.2.32]
  UBE2F (122902456): NEDD8-conjugating enzyme UBE2F [K10687; EC 2.3.2.34]
  UBE2E3 (122902648): ubiquitin-conjugating enzyme E2 E3 [K20217; EC 2.3.2.23]
  PRKN (122902732): E3 ubiquitin-protein ligase parkin isoform X1 [K04556; EC 2.3.2.31]
  NEDD4L (122902852): E3 ubiquitin-protein ligase NEDD4-like isoform X1 [K13305; EC 2.3.2.26]
  PIAS2 (122902902): E3 SUMO-protein ligase PIAS2 isoform X1 [K16063; EC 2.3.2.-]
  UBC (122903087): LOW QUALITY PROTEIN: polyubiquitin-C [K08770]
  UBE2L3 (122903197): ubiquitin-conjugating enzyme E2 L3 [K04552; EC 2.3.2.23]
  PPIL2 (122903198): RING-type E3 ubiquitin-protein ligase PPIL2 [K10598; EC 5.2.1.8]
  UBE3B (122903324): ubiquitin-protein ligase E3B isoform X1 [K10588; EC 2.3.2.26]
  FBXW8 (122903386): F-box/WD repeat-containing protein 8 [K10264]
  ANAPC7 (122903442): anaphase-promoting complex subunit 7 isoform X1 [K03354]
  ANAPC5 (122903451): anaphase-promoting complex subunit 5 [K03352]
  122903482: von Hippel-Lindau disease tumor supressor [K03871]
  122904378: S-phase kinase-associated protein 1-like [K03094]
  UBR5 (122904386): E3 ubiquitin-protein ligase UBR5 isoform X1 [K10593; EC 2.3.2.26]
  WWP1 (122904466): NEDD4-like E3 ubiquitin-protein ligase WWP1 isoform X1 [K05633; EC 2.3.2.26]
  ELOC (122904515): elongin-C isoform X1 [K03872]
  UBE2W (122904516): ubiquitin-conjugating enzyme E2 W [K10688; EC 2.3.2.23, 2.3.2.25]
  UBE2J1 (122904682): ubiquitin-conjugating enzyme E2 J1 [K10578; EC 2.3.2.23]
  UBE2H (122905064): ubiquitin-conjugating enzyme E2 H [K10576; EC 2.3.2.23]
  CUL1 (122905176): cullin-1 [K03347]
  UBE3C (122905239): ubiquitin-protein ligase E3C isoform X1 [K10589; EC 2.3.2.26]
  ANAPC11 (122905882): anaphase-promoting complex subunit 11 [K03358]
  SOCS3 (122905934): suppressor of cytokine signaling 3 [K04696]
  UBE2O (122905957): (E3-independent) E2 ubiquitin-conjugating enzyme isoform X1 [K10581; EC 2.3.2.24]
  SMURF2 (122906071): E3 ubiquitin-protein ligase SMURF2 [K04678; EC 2.3.2.26]
  CDC27 (122906102): cell division cycle protein 27 homolog isoform X1 [K03350]
  BRCA1 (122906161): breast cancer type 1 susceptibility protein isoform X1 [K10605; EC 2.3.2.27]
  TRIM37 (122906520): E3 ubiquitin-protein ligase TRIM37 isoform X1 [K10608; EC 2.3.2.27]
  UBE2Z (122906608): ubiquitin-conjugating enzyme E2 Z [K10585; EC 2.3.2.23]
  UBE2G1 (122906645): ubiquitin-conjugating enzyme E2 G1 [K10575; EC 2.3.2.23]
  UBB (122906794): polyubiquitin-B [K08770]
  122906928: LOW QUALITY PROTEIN: E3 ubiquitin-protein ligase NEDD4-like [K13305; EC 2.3.2.26]
  122906929: LOW QUALITY PROTEIN: E3 ubiquitin-protein ligase NEDD4-like [K13305; EC 2.3.2.26]
  122906930: LOW QUALITY PROTEIN: E3 ubiquitin-protein ligase NEDD4-like [K13305; EC 2.3.2.26]
  CUL4A (122907260): cullin-4A [K10609]
  CDC16 (122907270): cell division cycle protein 16 homolog [K03353]
  122907279: ubiquitin-small subunit ribosomal protein S27Ae [K02977]
  122907893: elongin-C [K03872]
  UBE2G2 (122908253): ubiquitin-conjugating enzyme E2 G2 isoform X1 [K04555; EC 2.3.2.23]
  CUL7 (122908397): cullin-7 isoform X1 [K10613]
  CBLB (122908475): E3 ubiquitin-protein ligase CBL-B isoform X1 [K22517; EC 2.3.2.27]
  RNF7 (122908555): RING-box protein 2 isoform X1 [K10611]
  AIRE (122908680): autoimmune regulator [K10603]
  ANAPC13 (122908925): anaphase-promoting complex subunit 13 [K12456]
  UBE2E2 (122909020): ubiquitin-conjugating enzyme E2 E2 isoform X1 [K20217; EC 2.3.2.23]
  UBE2E1 (122909026): ubiquitin-conjugating enzyme E2 E1 [K20217; EC 2.3.2.23]
  122909065: ubiquitin-conjugating enzyme E2 C-like isoform X1 [K06688; EC 2.3.2.23]
  VHL (122909212): von Hippel-Lindau disease tumor suppressor isoform X1 [K03871]
  UBA3 (122909279): NEDD8-activating enzyme E1 catalytic subunit isoform X1 [K10686; EC 6.2.1.64]
  UBA7 (122909417): ubiquitin-like modifier-activating enzyme 7 [K10698; EC 6.2.1.45]
  UBA52 (122909577): ubiquitin-60S ribosomal protein L40 [K02927]
  KEAP1 (122909732): kelch-like ECH-associated protein 1 [K10456]
  PIAS4 (122909873): E3 SUMO-protein ligase PIAS4 [K16065; EC 2.3.2.27]
  FZR1 (122909889): fizzy-related protein homolog isoform X1 [K03364]
  CDC34 (122909989): ubiquitin-conjugating enzyme E2 R1 [K02207; EC 2.3.2.23]
  WWP2 (122911288): NEDD4-like E3 ubiquitin-protein ligase WWP2 [K05630; EC 2.3.2.26]
  SIAH1 (122911474): E3 ubiquitin-protein ligase SIAH1 isoform X1 [K04506; EC 2.3.2.27]
  UBA2 (122911526): SUMO-activating enzyme subunit 2 [K10685; EC 6.2.1.45]
  SAE1 (122911905): SUMO-activating enzyme subunit 1 isoform X1 [K10684; EC 6.2.1.45]
  CBLC (122911963): E3 ubiquitin-protein ligase CBL-C isoform X1 [K22518; EC 2.3.2.27]
  UBE2M (122912117): NEDD8-conjugating enzyme Ubc12 [K10579; EC 2.3.2.34]
  UBE2S (122912177): ubiquitin-conjugating enzyme E2 S [K10583; EC 2.3.2.23]
  CUL5 (122912230): LOW QUALITY PROTEIN: cullin-5 [K10612]
  BIRC2 (122912257): baculoviral IAP repeat-containing protein 2 isoform X1 [K16060]
  122912258: baculoviral IAP repeat-containing protein 2/3 [K16060]
  UBE4A (122912330): ubiquitin conjugation factor E4 A [K10596; EC 2.3.2.27]
  CBL (122912363): E3 ubiquitin-protein ligase CBL isoform X1 [K04707; EC 2.3.2.27]
  ANAPC15 (122912635): anaphase-promoting complex subunit 15 isoform X1 [K25228]
  122912786: ubiquitin-small subunit ribosomal protein S27Ae [K02977]
  TRAF6 (122912847): TNF receptor-associated factor 6 [K03175; EC 2.3.2.27]
  DDB2 (122912895): DNA damage-binding protein 2 [K10140]
  PRPF19 (122912970): pre-mRNA-processing factor 19 [K10599; EC 2.3.2.27]
  DDB1 (122912977): DNA damage-binding protein 1 [K10610]
  SYVN1 (122913095): E3 ubiquitin-protein ligase synoviolin isoform X1 [K10601; EC 2.3.2.27]
  122913945: LOW QUALITY PROTEIN: NEDD8-activating enzyme E1 catalytic subunit-like [K10686; EC 6.2.1.64]
  UBE2L6 (122914482): ubiquitin/ISG15-conjugating enzyme E2 L6 [K04553; EC 2.3.2.23]
  ANAPC1 (122915095): anaphase-promoting complex subunit 1 isoform X1 [K03348]
  BIRC6 (122915173): baculoviral IAP repeat-containing protein 6 isoform X1 [K10586; EC 2.3.2.23]
  BIRC7 (122915519): baculoviral IAP repeat-containing protein 7 [K16061]
  122915997: ubiquitin-conjugating enzyme E2 C-like [K06688; EC 2.3.2.23]
  UBE2C (122916029): ubiquitin-conjugating enzyme E2 C [K06688; EC 2.3.2.23]
  ITCH (122916145): E3 ubiquitin-protein ligase Itchy homolog isoform X1 [K05632; EC 2.3.2.26]
  UBOX5 (122916213): RING finger protein 37 isoform X1 [K10600; EC 2.3.2.27]
  RPS27A (122916487): ubiquitin-40S ribosomal protein S27a [K02977]
  FANCL (122916499): E3 ubiquitin-protein ligase FANCL isoform X1 [K10606; EC 2.3.2.27]
  122916724: S-phase kinase-associated protein 1-like [K03094]
  122916974: elongin-C [K03872]
  ANAPC2 (122917065): anaphase-promoting complex subunit 2 isoform X1 [K03349]
  TRIM32 (122917314): E3 ubiquitin-protein ligase TRIM32 [K10607; EC 2.3.2.27]
  CDC26 (122917335): anaphase-promoting complex subunit CDC26 [K03359]
  122917373: elongin-C [K03872]
  UBE2R2 (122917522): ubiquitin-conjugating enzyme E2 R2 [K02207; EC 2.3.2.23]
  KLHL9 (122917566): kelch-like protein 9 [K10447]
  UBE2Q1 (122918237): ubiquitin-conjugating enzyme E2 Q1 [K10582; EC 2.3.2.23]
  COP1 (122918657): E3 ubiquitin-protein ligase COP1 isoform X1 [K10143; EC 2.3.2.27]
  122919070: ubiquitin-conjugating enzyme E2 N-like [K10580; EC 2.3.2.23]
  RCHY1 (122919238): RING finger and CHY zinc finger domain-containing protein 1 isoform X1 [K10144; EC 2.3.2.27]

Name of this pathway: Ubiquitin mediated proteolysis - Neogale vison (American mink)
KEGG pathway nvs04120
Class: Genetic Information Processing > Folding, sorting and degradation

Protein ubiquitination plays an important role in eukaryotic cellular processes. It mainly functions as a signal for 26S proteasome dependent protein degradation. The addition of ubiquitin to proteins being degraded is performed by a reaction cascade consisting of three enzymes, named E1 (ubiquitin activating enzyme), E2 (ubiquitin conjugating enzyme), and E3 (ubiquitin ligase). Each E3 has specificity to its substrate, or proteins to be targeted by ubiquitination. Many E3s are discovered in eukaryotes and they are classified into four types: HECT type, U-box type, single RING-finger type, and multi-subunit RING-finger type. Multi-subunit RING-finger E3s are exemplified by cullin-Rbx E3s and APC/C. They consist of a RING-finger-containing subunit (RBX1 or RBX2) that functions to bind E2s, a scaffold-like cullin molecule, adaptor proteins, and a target recognizing subunit that binds substrates.

Related pathways:
  Proteasome
